# Flagellar assembly - Jeotgalibaca porci
KEGG pathway jpo02040
Organism: Jeotgalibaca porci (Prokaryotes > Bacteria > Bacilli > Jeotgalibaca)
Derived from the reference map by orthology, which does not show that the pathway is active here.
Class: Cellular Processes > Cell motility

Genes:
fliE (G7058_05870): flagellar hook-basal body complex protein FliE [K02408]
fliF (G7058_05865): flagellar M-ring protein FliF [K02409]
fliG (G7058_05860): flagellar motor switch protein FliG [K02410]
G7058_05855: hypothetical protein [K02411]
fliI (G7058_05850): flagellar protein export ATPase FliI [K02412; EC 7.4.2.8]
fliJ (G7058_05845): flagellar export protein FliJ [K02413]
G7058_05840: flagellar hook-length control protein FliK [K02414]
G7058_05805: flagellar basal body-associated FliL family protein [K02415]
fliM (G7058_05940): flagellar motor switch protein FliM [K02416]
fliY (G7058_05935): flagellar motor switch phosphatase FliY [K02417]
G7058_05800: flagellar biosynthetic protein FliO [K02418]
fliP (G7058_05795): flagellar type III secretion system pore protein FliP [K02419]
fliQ (G7058_05790): flagellar biosynthesis protein FliQ [K02420]
G7058_05785: flagellar biosynthetic protein FliR [K02421]
flhA (G7058_05775): flagellar biosynthesis protein FlhA [K02400]
flhB (G7058_05780): flagellar biosynthesis protein FlhB [K02401]
flgB (G7058_05880): flagellar basal body rod protein FlgB [K02387]
flgC (G7058_05875): flagellar basal body rod protein FlgC [K02388]
G7058_05835: hypothetical protein [K02389]
G7058_05825: flagellar hook-basal body complex protein [K02390]
G7058_05760: flagellar hook-basal body complex protein [K02392]
flgK (G7058_05920): flagellar hook-associated protein FlgK [K02396]
flgL (G7058_05915): flagellar hook-associated protein 3 [K02397]
G7058_05905: flagellin [K02406]
fliD (G7058_05895): flagellar filament capping protein FliD [K02407]
fliS (G7058_05885): flagellar export chaperone FliS [K02422]
G7058_05815: motility protein A [K02556]
G7058_05810: OmpA family protein [K02557]
flgM (G7058_05930): flagellar biosynthesis anti-sigma factor FlgM [K02398]
G7058_04110: transporter substrate-binding domain-containing protein [K02424]
rpoD (G7058_11195): RNA polymerase sigma factor RpoD [K03086]
rpoN (G7058_03995): RNA polymerase factor sigma-54 [K03092]
G7058_05770: FliA/WhiG family RNA polymerase sigma factor [K02405]
